Aromatic Compounds Degradation, Toluene Pathway in Bordetella petrii DSM 12804
Subsystem of EMBL GEMs Bordetella petrii DSM 12804, a genome-scale metabolic model of Bordetella petrii DSM 12804. It holds 18 reactions and 6 genes.
The model file names no subsystems; reactions are grouped by the subsystem or pathway that their identifiers have in BiGG, VMH, KEGG or MetaCyc, so a group may be only a fragment of its pathway.

1. Catechol 2 3 dioxygenase (CAT23DOX), EC 1.13.11.2
   O2 + Catechol → 2-Hydroxymuconate semialdehyde  (cytosol)

2. 2 hydroxymuconic semi aldehyde (HMSH), EC 3.7.1.9
   H2O + 2-Hydroxymuconate semialdehyde → Formate + 2 H+ + 2-Oxopent-4-enoate  (cytosol)
   Genes: WP_012250634.1

3. Toluene monooxygenase  pWW0 (MXMO), EC 1.14.13.-
   H+ + NADH + O2 + M-Xylene → H2O + NAD+ + 3-methylbenzyl alcohol  (cytosol)

4. Benzyl alcohol dehydrogenase (3MBZALDH), EC 1.1.1.90
   NAD+ + 3-methylbenzyl alcohol → H+ + NADH + 3-Methylbenzaldehyde  (cytosol)
   Genes: WP_012248371.1

5. Benzaldehyde dehydrogenase (3MBZDH), EC 1.2.1.28, 1.2.1.3, 1.2.1.7
   H2O + NAD+ + 3-Methylbenzaldehyde → 2 H+ + NADH + M-toluate  (cytosol)
   Genes: WP_012248372.1

6. Benzoate 1 2 dioxygenase (MTOLDOX), EC 1.14.12.-
   H+ + NADH + O2 + M-toluate → NAD+ + 1,2-Dihydroxy-3-methylcyclohexa-3,5-dienecarboxylate  (cytosol)
   Genes: WP_012248381.1 and WP_012248382.1

7. 1 2 dihydrodihydroxybenzoate dehydrogenase (DH3MCHCDH), EC 1.3.1.-
   NAD+ + 1,2-Dihydroxy-3-methylcyclohexa-3,5-dienecarboxylate → CO2 + NADH + 3-Methylcatechol  (cytosol)
   Genes: WP_012248380.1

8. Catechol 2 3 dioxygenase  m xylene (3MCAT23DOX), EC 1.13.11.2
   O2 + 3-Methylcatechol → H+ + 2-Hydroxy-6-keto-2,4-heptadienoate  (cytosol)

9. 2 hydroxymuconic semi aldehyde  m xylene (HMSH3), EC 3.7.1.-
   H2O + 2-Hydroxy-6-keto-2,4-heptadienoate → Acetate + H+ + 2-Oxopent-4-enoate  (cytosol)
   Genes: WP_012250634.1

10. Toluene monooxygenase  pWW0 (PXMO), EC 1.14.13.-
   H+ + NADH + O2 + P-methyltoluene → H2O + NAD+ + 4-methylbenzyl alcohol  (cytosol)

11. Benzyl alcohol dehydrogenase (4MBZALDH), EC 1.1.1.90
   NAD+ + 4-methylbenzyl alcohol → H+ + NADH + P-methylbenzaldehyde  (cytosol)
   Genes: WP_012248371.1

12. Benzaldehyde dehydrogenase (4MBZDH), EC 1.2.1.28, 1.2.1.3, 1.2.1.7
   H2O + NAD+ + P-methylbenzaldehyde → 2 H+ + NADH + P-toluate  (cytosol)
   Genes: WP_012248372.1

13. Benzoate 1 2 dioxygenase (PTOLDOX), EC 1.14.12.-
   H+ + NADH + O2 + P-toluate → NAD+ + Cis-1,2-Dihydroxy-4-methylcyclohexa-3,5-diene-1-carboxylate  (cytosol)
   Genes: WP_012248381.1 and WP_012248382.1

14. 1 2 dihydrodihydroxybenzoate dehydrogenase (DH4MCHCDH), EC 1.3.1.67
   NAD+ + Cis-1,2-Dihydroxy-4-methylcyclohexa-3,5-diene-1-carboxylate → CO2 + NADH + 4-Methylcatechol  (cytosol)
   Genes: WP_012248380.1

15. Catechol 2 3 dioxygenase (4MCAT23DOX), EC 1.13.11.2
   O2 + 4-Methylcatechol → H+ + 2-Hydroxy-5-methyl-cis,cis-muconic semialdehyde  (cytosol)

16. 2 hydroxymuconic semi aldehyde  p xylene (HMSH2), EC 3.7.1.9
   H2O + 2-Hydroxy-5-methyl-cis,cis-muconic semialdehyde → Formate + H+ + 2-Hydroxy-cis-hex-2,4-dienoate  (cytosol)
   Genes: WP_012250634.1

17. 2 oxopent 4 enoate hydratase p xylene (OP4ENH2), EC 4.2.1.132
   H2O + 2-Hydroxy-cis-hex-2,4-dienoate → 4-Hydroxy-2-oxohexanoic acid  (cytosol)

18. 4-hydroxy-2-oxopentanoate aldolase(p-xylene) (HOPNTAL2), EC 4.1.3.43
   4-Hydroxy-2-oxohexanoic acid → Propanal + Pyruvate  (cytosol)